Organism: Betta splendens. Proteins placed by automatic annotation (unreviewed entries).

Member: cholesterol monooxygenase (side-chain-cleaving) (EC 1.14.15.6). Genes: LOC114856786 (A0A6P7MQ59)
  6 reduced [adrenodoxin] + cholesterol + 3 O2 + 6 H(+) = 4-methylpentanal + pregnenolone + 6 oxidized [adrenodoxin] + 4 H2O [RHEA:35739]

Pathway: C21-steroid hormone metabolism (lipid metabolism) in Betta splendens.
